Organism: Tumebacillus flagellatus. Proteins placed by automatic annotation (unreviewed entries).

Other members. Genes: lspA (EL26_17900, A0A074LIK4), lspA (EL26_11010, A0A074LRW9)

Pathway: lipoprotein biosynthesis (signal peptide cleavage) (protein modification) in Tumebacillus flagellatus.
